Organism: Lonicera japonica
Source: MapMan bin assignment (PLAZA 5.0)

Genes assigned to this bin (1):
- Lju41A14G27

MapMan bin: Protein modification > glycosylation > N-linked glycosylation > complex N-glycan maturation > beta-1,3-galactosyltransferase
Identifier: 18.1.1.6.9
Parent bin: Protein modification > glycosylation > N-linked glycosylation > complex N-glycan maturation
